Organism: Erigeron canadensis
Source: MapMan bin assignment (PLAZA 5.0)

Glutamine synthetase activities (3):
ECA238G2940, ECA234G3223, ECA246G3671

Glutamate synthase activities (2):
ECA232G2377, ECA248G1696

MapMan bin: Nutrient uptake > nitrogen assimilation > ammonium assimilation
Identifier: 25.1.4
Parent bin: Nutrient uptake > nitrogen assimilation
Child terms with annotated genes: Nutrient uptake > nitrogen assimilation > ammonium assimilation > glutamine synthetase activities (3); Nutrient uptake > nitrogen assimilation > ammonium assimilation > glutamate synthase activities (2)
